Organism: Eucalyptus grandis
Source: MapMan bin assignment (PLAZA 5.0)

Genes assigned to this bin (1):
- LOC104426257 (serine protease SPPA, chloroplastic)

MapMan bin: Protein homeostasis > proteolysis > serine-type peptidase activities > S49-class plastidial protease (SppA)
Identifier: 19.4.2.5
Parent bin: Protein homeostasis > proteolysis > serine-type peptidase activities
